Pyridoxal 5'-phosphate biosynthesis in Streptomyces nigrescens

Class: Cofactor biosynthesis. Proteins placed by automatic annotation (unreviewed entries).

Member: pyridoxal 5'-phosphate synthase (glutamine hydrolyzing) (EC 4.3.3.6). Genes: pdxS (Sliba_60490, A0A640TTU0)
  aldehydo-D-ribose 5-phosphate + D-glyceraldehyde 3-phosphate + L-glutamine = pyridoxal 5'-phosphate + L-glutamate + phosphate + 3 H2O + H(+) [RHEA:31507]
Member: pyridoxal 5'-phosphate synthase (glutamine hydrolyzing) (EC 4.3.3.6); glutaminase (EC 3.5.1.2). Genes: pdxT (Sliba_60480, A0A640TU09)
  aldehydo-D-ribose 5-phosphate + D-glyceraldehyde 3-phosphate + L-glutamine = pyridoxal 5'-phosphate + L-glutamate + phosphate + 3 H2O + H(+) [RHEA:31507]
  L-glutamine + H2O = L-glutamate + NH4(+) [RHEA:15889]
